(R)-mevalonate biosynthesis in Fusarium heterosporum

Class: Metabolic intermediate biosynthesis. Proteins placed by automatic annotation (unreviewed entries).

Sub-pathway: (R)-mevalonate from acetyl-CoA
Step 3 of 3: hydroxymethylglutaryl-CoA reductase (NADPH) (EC 1.1.1.34). Genes: FHETE_7695 (A0A8H5WK84)
  (R)-mevalonate + 2 NADP(+) + CoA = (3S)-3-hydroxy-3-methylglutaryl-CoA + 2 NADPH + 2 H(+) [RHEA:15989]
